Methionine biosynthesis in Salinarchaeum Harcht-Bsk1

Genome GCF_000403645.1 (Euryarchaeota); 6 of 10 orthologous groups present.

- ThrA, Homoserine dehydrogenase (COG0460; EC 1.1.1.3): L593_RS07695 (WP_020446382.1, 323 aa)
- MetC, Cystathionine gamma-synthase (COG0626; EC 2.5.1.48): L593_RS01410 (WP_020445130.1, 383 aa)
- MET2, Homoserine O-acetyltransferase (COG2021; EC 2.3.1.31): L593_RS03355 (WP_020445518.1, 412 aa)
- MET17, O-acetylhomoserine sulfhydrylase (COG2873; EC 2.5.1.49): L593_RS00475 (WP_020444944.1, 427 aa), L593_RS03340 (WP_020445515.1, 452 aa)
- MetE, Methionine synthase II (cobalamin-independent) (COG0620; EC 2.1.1.14): L593_RS01370 (WP_020445122.1, 360 aa), L593_RS01375 (WP_020445123.1, 337 aa)
- MetK2, Archaeal S-adenosylmethionine synthetase (COG1812; EC 2.5.1.6): L593_RS11540 (WP_020447148.1, 401 aa)
Not found in this genome: MetA (COG1897), MetH1 (COG0646), MetH2 (COG1410), MetK (COG0192)
